Organism: Pedobacter yulinensis. Proteins placed by automatic annotation (unreviewed entries).

Member: 6-carboxytetrahydropterin synthase (EC 4.1.2.50). Genes: C7T94_04430 (A0A2T3HNG6)
  7,8-dihydroneopterin 3'-triphosphate + H2O = 6-carboxy-5,6,7,8-tetrahydropterin + triphosphate + acetaldehyde + 2 H(+) [RHEA:27966]
Member: 7-carboxy-7-deazaguanine synthase (EC 4.3.99.3). Genes: queE (C7T94_10270, A0A2T3HKS0)
  6-carboxy-5,6,7,8-tetrahydropterin + H(+) = 7-carboxy-7-carbaguanine + NH4(+) [RHEA:27974]

Pathway: 7-cyano-7-deazaguanine biosynthesis (purine metabolism) in Pedobacter yulinensis.
